Organism: Schrenkiella parvula
Source: MapMan bin assignment (PLAZA 5.0)

Genes assigned to this bin (1):
- Sp5g06500

MapMan bin: Lipid metabolism > galactolipid and sulfolipid biosynthesis > plastidial UDP-glucose pyrophosphorylase
Identifier: 5.3.5
Parent bin: Lipid metabolism > galactolipid and sulfolipid biosynthesis
